7,8-dihydroneopterin triphosphate biosynthesis in Pantoea cypripedii

Class: Cofactor biosynthesis. Proteins placed by automatic annotation (unreviewed entries).

Sub-pathway: 7,8-dihydroneopterin triphosphate from GTP
Step 1 of 1: GTP cyclohydrolase I (EC 3.5.4.16). Genes: folE (HA50_12965, A0A1X1EW07)
  GTP + H2O = 7,8-dihydroneopterin 3'-triphosphate + formate + H(+) [RHEA:17473]
